A KEGG organism pathway
Organism: Herpailurus yagouaroundi (jaguarundi) (Eukaryotes > Animals > Mammals > Carnivora)
The steps and any description are KEGG's general ones. This genome's genes are matched to them by orthology.

Interactions and regulation (reference wiring, genes placed by orthology):
F11R group (F11R, JAM2, JAM3, IGSF5) binds TJP1.
ADAM17 activates HBEGF.
HBEGF activates EGFR.
CXCL8/121034438 [IL8] activates CXCR1/CXCR2.
CXCR1/CXCR2 acts indirectly on ADAM10.
ADAM10 activates HBEGF.
CSK inhibits SRC/LYN.
PAK1 activates MAP3K14.
PAK1 acts indirectly on MAP2K4 (phosphorylation).
MAP3K14 activates the complex of CHUK + IKBKG + IKBKB by phosphorylation.
MAP2K4 activates MAPK9/MAPK10/MAPK8 by phosphorylation.
MAPK9/MAPK10/MAPK8 activates JUN.
JUN induces expression of CXCL8/121034438 [IL8] and 121034414 [CXCL1_2_3]/121034424 [CXCL1_2_3]/121034449 [CXCL1_2_3].
CHUK phosphorylates NFKBIA.
NFKBIA dissociates from NFKB1/RELA.
NFKB1/RELA induces expression of CCL5, 121034414 [CXCL1_2_3]/121034424 [CXCL1_2_3]/121034449 [CXCL1_2_3] and CXCL8/121034438 [IL8].
IKBKB phosphorylates NFKBIA.
MAPK11 group (MAPK11, MAPK14, MAPK13, MAPK12) induces expression of CXCL8/121034438 [IL8] and 121034414 [CXCL1_2_3]/121034424 [CXCL1_2_3]/121034449 [CXCL1_2_3].
NOD1 acts indirectly on NFKB1/RELA.
ATP6V1H group (ATP6V1H, ATP6V1A, ATP6V0D2, ATP6V0D1, ATP6V1B1, ATP6V1B2, ATP6V1C1, ATP6V1C2, ATP6V1D, ATP6V1E2, ATP6V1E1, ATP6V1F, ATP6V1G2, ATP6V1G3, ATP6V1G1, ATP6V0E1, ATP6V0E2, ATP6V0A2, TCIRG1, ATP6V0A4, ATP6V0A1, ATP6V0C, ATP6V0B, ATP6AP1, 121019090 [ATPeV1F]) is linked to H+ (relation type not given).

Genes:
PLCG1 (121012188): 1-phosphatidylinositol 4,5-bisphosphate phosphodiesterase gamma-1 isoform X1 [K01116; EC 3.1.4.11]
ATP6V1H (121038266): V-type proton ATPase subunit H isoform X1 [K02144]
ATP6V1A (121036251): V-type proton ATPase catalytic subunit A [K02145; EC 7.1.2.2]
ATP6V0D2 (121038033): V-type proton ATPase subunit d 2 [K02146]
ATP6V0D1 (121045454): V-type proton ATPase subunit d 1 [K02146]
ATP6V1B1 (121019276): V-type proton ATPase subunit B, kidney isoform [K02147]
ATP6V1B2 (121039906): V-type proton ATPase subunit B, brain isoform [K02147]
ATP6V1C1 (121042818): V-type proton ATPase subunit C 1 [K02148]
ATP6V1C2 (121044095): V-type proton ATPase subunit C 2 isoform X1 [K02148]
ATP6V1D (121031937): V-type proton ATPase subunit D isoform X1 [K02149]
ATP6V1E2 (121016331): V-type proton ATPase subunit E 2 isoform X1 [K02150]
ATP6V1E1 (121022068): V-type proton ATPase subunit E 1 [K02150]
121019090: V-type H+-transporting ATPase subunit F [K02151]
ATP6V1F (121028368): V-type proton ATPase subunit F [K02151]
ATP6V1G2 (121022356): V-type proton ATPase subunit G 2 isoform X1 [K02152]
ATP6V1G3 (121022422): V-type proton ATPase subunit G 3 [K02152]
ATP6V1G1 (121034879): V-type proton ATPase subunit G 1 [K02152]
ATP6V0E1 (121011121): V-type proton ATPase subunit e 1 [K02153]
ATP6V0E2 (121028133): V-type proton ATPase subunit e 2 [K02153]
ATP6V0A2 (121010405): V-type proton ATPase 116 kDa subunit a2 isoform X1 [K02154]
TCIRG1 (121023776): V-type proton ATPase 116 kDa subunit a3 [K02154]
ATP6V0A4 (121028270): V-type proton ATPase 116 kDa subunit a [K02154]
ATP6V0A1 (121045028): V-type proton ATPase 116 kDa subunit a1 isoform X1 [K02154]
ATP6V0C (121019667): V-type proton ATPase 16 kDa proteolipid subunit [K02155]
CASP3 (121039672): caspase-3 isoform X1 [K02187; EC 3.4.22.56]
NFKB1 (121031875): nuclear factor NF-kappa-B p105 subunit isoform X1 [K02580]
ATP6V0B (121027000): V-type proton ATPase 21 kDa proteolipid subunit isoform X1 [K03661]
ATP6AP1 (121025035): V-type proton ATPase subunit S1 [K03662]
CXCR1 (121031057): C-X-C chemokine receptor type 1 [K04175]
EGFR (121017018): epidermal growth factor receptor [K04361; EC 2.7.10.1]
RAC1 (121017559): ras-related C3 botulinum toxin substrate 1 isoform X1 [K04392]
121017794: cell division control protein 42 homolog [K04393]
CDC42 (121022813): cell division control protein 42 homolog isoform X1 [K04393]
PAK1 (121039327): serine/threonine-protein kinase PAK 1 [K04409; EC 2.7.11.1]
MAP2K4 (121015745): dual specificity mitogen-activated protein kinase kinase 4 [K04430; EC 2.7.12.2]
MAPK9 (121010516): mitogen-activated protein kinase 9 isoform X1 [K04440; EC 2.7.11.24]
MAPK10 (121033019): mitogen-activated protein kinase 10 isoform X1 [K04440; EC 2.7.11.24]
MAPK8 (121036923): mitogen-activated protein kinase 8 isoform X1 [K04440; EC 2.7.11.24]
MAPK11 (121024845): mitogen-activated protein kinase 11 [K04441; EC 2.7.11.24]
MAPK14 (121029354): mitogen-activated protein kinase 14 isoform X1 [K04441; EC 2.7.11.24]
MAPK13 (121029356): mitogen-activated protein kinase 13 isoform X1 [K04441; EC 2.7.11.24]
MAPK12 (121040120): mitogen-activated protein kinase 12 [K04441; EC 2.7.11.24]
JUN (121027214): transcription factor AP-1 [K04448]
MAP3K14 (121045129): mitogen-activated protein kinase kinase kinase 14 [K04466; EC 2.7.11.25]
CHUK (121037105): inhibitor of nuclear factor kappa-B kinase subunit alpha isoform X1 [K04467; EC 2.7.11.10]
NFKBIA (121031656): NF-kappa-B inhibitor alpha [K04734]
RELA (121023959): transcription factor p65 [K04735]
CXCR2 (121031051): C-X-C chemokine receptor type 2 [K05050]
MET (121028446): hepatocyte growth factor receptor isoform X1 [K05099; EC 2.7.10.1]
121034414: C-X-C motif chemokine 1/2/3 [K05505]
121034424: C-X-C motif chemokine 1/2/3 [K05505]
121034449: C-X-C motif chemokine 1/2/3 [K05505]
TJP1 (121042506): tight junction protein ZO-1 isoform X1 [K05701]
SRC (121012223): proto-oncogene tyrosine-protein kinase Src isoform X1 [K05704; EC 2.7.10.2]
CSK (121041995): tyrosine-protein kinase CSK [K05728; EC 2.7.10.4]
LYN (121038252): tyrosine-protein kinase Lyn isoform X1 [K05854; EC 2.7.10.2]
PLCG2 (121009974): 1-phosphatidylinositol 4,5-bisphosphate phosphodiesterase gamma-2 [K05859; EC 3.1.4.11]
ADAM17 (121044072): disintegrin and metalloproteinase domain-containing protein 17 isoform X1 [K06059; EC 3.4.24.86]
F11R (121015492): junctional adhesion molecule 1 [K06089]
ADAM10 (121041772): disintegrin and metalloproteinase domain-containing protein 10 isoform X1 [K06704; EC 3.4.24.81]
JAM2 (121036055): junctional adhesion molecule 2 [K06735]
JAM3 (121035660): junctional adhesion molecule 3 [K06785]
IGSF5 (121035924): junctional adhesion molecule 4 [K06786]
IKBKB (121012848): inhibitor of nuclear factor kappa-B kinase subunit beta isoform X1 [K07209; EC 2.7.11.10]
IKBKG (121025049): NF-kappa-B essential modulator isoform X1 [K07210]
PTPN11 (121010320): tyrosine-protein phosphatase non-receptor type 11 isoform X1 [K07293; EC 3.1.3.48]
121018849: tyrosine-protein phosphatase non-receptor type 11 [K07293; EC 3.1.3.48]
PTPRZ1 (121028419): receptor-type tyrosine-protein phosphatase zeta [K08114; EC 3.1.3.48]
HBEGF (121010805): proheparin-binding EGF-like growth factor [K08523]
NOD1 (121028527): nucleotide-binding oligomerization domain-containing protein 1 isoform X1 [K08727]
121034438: interleukin 8 [K10030]
CXCL8 (121034479): interleukin-8 [K10030]
CCL5 (121017100): C-C motif chemokine 5 [K12499]

The pathway described above: Epithelial cell signaling in Helicobacter pylori infection - Herpailurus yagouaroundi (jaguarundi)
KEGG pathway pyu05120
Class: Human Diseases > Infectious disease: bacterial
